Organism: Tannerella sp. oral taxon BU063 isolate Cell 6/7/9. Proteins placed by automatic annotation (unreviewed entries).

Member: glycerol-3-phosphate dehydrogenase [NAD(P)(+)] (EC 1.1.1.94); glycerol-3-phosphate dehydrogenase (NAD(+)) (EC 1.1.1.8). Genes: gpsA (T231_12690, W2CMX7)
  sn-glycerol 3-phosphate + NAD(+) = dihydroxyacetone phosphate + NADH + H(+) [RHEA:11092]
  sn-glycerol 3-phosphate + NADP(+) = dihydroxyacetone phosphate + NADPH + H(+) [RHEA:11096]

Pathway: glycerophospholipid metabolism (membrane lipid metabolism) in Tannerella sp. oral taxon BU063 isolate Cell 6/7/9.
